L-histidine degradation into L-glutamate in Bartonella kosoyi

Class: Amino-acid degradation. Proteins placed by automatic annotation (unreviewed entries).

Sub-pathway: N-formimidoyl-L-glutamate from L-histidine
Step 1 of 3: histidine ammonia-lyase (EC 4.3.1.3). Genes: hutH (D1093_03835, A0A5B9CWM9)
  L-histidine = trans-urocanate + NH4(+) [RHEA:21232]
